Organism: Cardamine hirsuta
Source: MapMan bin assignment (PLAZA 5.0)

Genes assigned to this bin (1):
- CARHR244100

MapMan bin: Protein modification > cysteine disulfide formation > chloroplast > thiol-disulfide oxidoreductase (LTO1)
Identifier: 18.12.2.1
Parent bin: Protein modification > cysteine disulfide formation > chloroplast
